Organism: Eucalyptus grandis
Source: MapMan bin assignment (PLAZA 5.0)

Genes assigned to this bin (1):
- LOC104456513 (GTP cyclohydrolase 1)

MapMan bin: Coenzyme metabolism > tetrahydrofolate metabolism > pterin biosynthesis > GTP-cyclohydrolase (GCH1)
Identifier: 7.5.2.1
Parent bin: Coenzyme metabolism > tetrahydrofolate metabolism > pterin biosynthesis
